Protoporphyrin-IX biosynthesis in Sporormia fimetaria CBS 119925

Class: Porphyrin-containing compound metabolism. Proteins placed by automatic annotation (unreviewed entries).

Sub-pathway: 5-aminolevulinate from glycine
Step 1 of 1: 5-aminolevulinate synthase (EC 2.3.1.37). Genes: M011DRAFT_449778 (A0A6A6V351)
  succinyl-CoA + glycine + H(+) = 5-aminolevulinate + CO2 + CoA [RHEA:12921]

Sub-pathway: coproporphyrinogen-III from 5-aminolevulinate
Step 1 of 4: porphobilinogen synthase (EC 4.2.1.24). Genes: M011DRAFT_426840 (A0A6A6V7K7)
  2 5-aminolevulinate = porphobilinogen + 2 H2O + H(+) [RHEA:24064]
Step 2 of 4: hydroxymethylbilane synthase (EC 2.5.1.61). Genes: M011DRAFT_460459 (A0A6A6V6P1)
  4 porphobilinogen + H2O = hydroxymethylbilane + 4 NH4(+) [RHEA:13185]
Step 4 of 4: uroporphyrinogen decarboxylase (EC 4.1.1.37). Genes: M011DRAFT_481535 (A0A6A6V0A5)
  uroporphyrinogen III + 4 H(+) = coproporphyrinogen III + 4 CO2 [RHEA:19865]
  uroporphyrinogen I + 4 H(+) = coproporphyrinogen I + 4 CO2 [RHEA:31239]

Sub-pathway: protoporphyrin-IX from protoporphyrinogen-IX
Step 1 of 1: protoporphyrinogen oxidase (EC 1.3.3.4). Genes: M011DRAFT_468248 (A0A6A6VB50)
  protoporphyrinogen IX + 3 O2 = protoporphyrin IX + 3 H2O2 [RHEA:25576]

Not placed at a step:
Other members. Genes: M011DRAFT_68970 (A0A6A6V8D2), M011DRAFT_403860 (A0A6A6VCD2)
